Organism: Pedobacter psychrophilus. Proteins placed by automatic annotation (unreviewed entries).

Member: starch synthase (EC 2.4.1.21). Genes: glgA (A5893_10285, A0A179DDC4)
  [(1->4)-alpha-D-glucosyl](n) + ADP-alpha-D-glucose = [(1->4)-alpha-D-glucosyl](n+1) + ADP + H(+) [RHEA:18189]
Other members. Genes: glgB (A5893_03495, A0A179DNQ0)

Pathway: glycogen biosynthesis (glycan biosynthesis) in Pedobacter psychrophilus.
